XMP biosynthesis via de novo pathway in Sphingobacterium haloxyli

Class: Purine metabolism. Proteins placed by automatic annotation (unreviewed entries).

Sub-pathway: XMP from IMP
Step 1 of 1: IMP dehydrogenase (EC 1.1.1.205). Genes: guaB (C5745_19460, A0A2S9IUF4)
  IMP + NAD(+) + H2O = XMP + NADH + H(+) [RHEA:11708]
